Thermosynechococcus sp. HY591
=============================

Carbohydrate-active enzymes of this genome, by CAZy family (locus or protein name [GenBank protein]).
Taxonomy ID: 3074102
Lineage: cellular organisms; Bacteria; Bacillati; Cyanobacteriota/Melainabacteria group; Cyanobacteriota; Cyanophyceae; Acaryochloridales; Thermosynechococcaceae; Thermosynechococcus; unclassified Thermosynechococcus
Glycoside Hydrolases (GH) in 15 proteins; GlycosylTransferases (GT) in 60 proteins; Carbohydrate Esterases (CE) in 4 proteins; Carbohydrate-Binding Modules (CBM) in 1 proteins

GH3
  RHK13_11610 [WNC62576.1]
GH10
  RHK13_02885 [WNC63419.1]
GH23
  RHK13_01220 [WNC63096.1]
GH38
  RHK13_00645 [WNC62983.1]
GH57
  RHK13_03365 [WNC63508.1]
  RHK13_04790 [WNC63779.1]
  RHK13_10840 [WNC64195.1]
GH77
  RHK13_12145 (MalQ) [WNC62677.1]
GH102
  RHK13_01385 [WNC63129.1]
GH104
  RHK13_09660 [WNC62213.1]
GH116
  RHK13_08750 [WNC62040.1]
GH176
  RHK13_07845 [WNC61867.1]
GHnc
  RHK13_02390 [WNC63323.1]
  RHK13_05795 [WNC63969.1]
GT2
  RHK13_02380 [WNC63321.1]
  RHK13_01455 [WNC63143.1]
  RHK13_08475 [WNC61988.1]
  RHK13_07510 [WNC61803.1]
  RHK13_01490 [WNC64145.1]
  RHK13_09630 [WNC62208.1]
  RHK13_07520 [WNC61805.1]
  RHK13_03135 [WNC63465.1]
  RHK13_03045 [WNC63447.1]
  RHK13_00170 [WNC62897.1]
  RHK13_01485 [WNC63148.1]
  RHK13_06750 [WNC61659.1]
  RHK13_11265 [WNC62512.1]
  RHK13_09170 [WNC62121.1]
  RHK13_00530 [WNC62962.1]
  RHK13_04640 [WNC63752.1]
  RHK13_06115 [WNC64028.1]
  RHK13_00705 [WNC62994.1]
  RHK13_00175 [WNC62898.1]
GT4
  RHK13_09155 (fragment) [WNC62118.1]
  RHK13_09140 [WNC62116.1]
  RHK13_05935 [WNC63995.1]
  RHK13_09120 [WNC62112.1]
  RHK13_00690 [WNC62991.1]
  RHK13_09130 (fragment) [WNC62114.1]
  RHK13_11170 (fragment) [WNC62496.1]
  RHK13_00445 [WNC62946.1]
  RHK13_13010 [WNC62842.1]
  RHK13_03110 [WNC63460.1]
  RHK13_09100 [WNC62108.1]
  RHK13_09150 (fragment) [WNC62117.1]
  RHK13_09075 [WNC62103.1]
  RHK13_03635 [WNC63560.1]
  RHK13_05930 [WNC63994.1]
  RHK13_11635 [WNC62581.1]
GT4+GT41
  RHK13_00145 [WNC62892.1]
GT5
  RHK13_12425 (GlgA) [WNC62731.1]
GT9
  RHK13_04070 [WNC63645.1]
GT11
  RHK13_01495 [WNC63149.1]
GT19
  RHK13_00500 (LpxB) [WNC62956.1]
GT21
  RHK13_02715 [WNC63386.1]
GT26
  RHK13_08870 [WNC62062.1]
  RHK13_03830 [WNC63599.1]
GT28
  RHK13_07590 (MurG) [WNC61818.1]
GT35
  RHK13_02125 [WNC63271.1]
  RHK13_07800 (GlgP) [WNC61859.1]
  RHK13_05295 [WNC63874.1]
GT39
  RHK13_12690 [WNC62782.1]
GT41
  RHK13_11185 [WNC62499.1]
GT51
  RHK13_06315 [WNC64170.1]
  RHK13_07880 [WNC61874.1]
GT119
  RHK13_01815 (RodA) [WNC63212.1]
  RHK13_03745 [WNC63582.1]
  RHK13_05895 (RodA) [WNC63987.1]
GT121
  RHK13_04410 [WNC63711.1]
GT122
  RHK13_09080 (fragment) [WNC62104.1]
GTnc
  RHK13_01500 [WNC63150.1]
  RHK13_10080 [WNC62291.1]
  RHK13_00675 (PseG) [WNC62988.1]
CE4
  RHK13_09685 [WNC62218.1]
  RHK13_04240 [WNC63679.1]
CE9
  RHK13_05375 (NagA) [WNC63887.1]
CE11
  RHK13_07480 (LpxC) [WNC61797.1]
CBM48+GH13
  RHK13_12990 (GlgB) [WNC62839.1]